EMBL GEMs Nocardiopsis baichengensis YIM 90130: Nitrogen metabolism
Organism: Nocardiopsis baichengensis YIM 90130
6 reactions and 6 genes.
The model file names no subsystems; reactions are grouped by the subsystem or pathway that their identifiers have in BiGG, VMH, KEGG or MetaCyc, so a group may be only a fragment of its pathway.

reaction | equation | compartment | EC | gene rule | PMID
ALLTN: Allantoinase | Allantoin + H2O -> Allantoate + H+ | cytosol | 3.5.2.5 | WP_017557035.1 or WP_017559917.1 | -
GLYCL_2: GLYCL 2 | CO2 + 5,10-Methylenetetrahydrofolate + NADH + Ammonium -> Glycine + NAD+ + 5,6,7,8-Tetrahydrofolate | cytosol | 2.1.2.10 | WP_017556781.1 | -
H2CO3D: Carboxylic acid dissociation | CO2 + H2O <-> Carbonic acid | cytosol | - | WP_083934368.1 | -
NODOx: Nitric oxide dioxygenase | NADH + 2 Nitric oxide + 2 O2 -> H+ + NAD+ + 2 Nitrate | cytosol | 1.14.12.17 | WP_017558253.1 | -
NODOy: Nitric oxide dioxygenase | NADPH + 2 Nitric oxide + 2 O2 -> H+ + NADP+ + 2 Nitrate | cytosol | 1.14.12.17 | WP_017558253.1 | -
UGLYCH: Ureidoglycolate hydrolase | 2 H+ + H2O + (-)-Ureidoglycolate -> CO2 + Glyoxylate + 2 Ammonium | cytosol | 3.5.3.19 | WP_026124054.1 | -